Pathway: Phenylalanine, tyrosine and tryptophan biosynthesis - Elioraea tepida
KEGG pathway elio00400
Organism: Elioraea tepida (Prokaryotes > Bacteria > Alphaproteobacteria > Elioraea)
Projected from a reference pathway through KEGG orthologs, so not all of it need apply to this organism.
Class: Metabolism > Amino acid metabolism

Tryptophan biosynthesis, chorismate => tryptophan (module M00023, complete in this genome)
Step 1: Chorismate => Anthranilate. Chorismate + Ammonia <=> Anthranilate + Pyruvate + H2O (R00985, EC 4.1.3.27). Catalysed by anthranilate synthase component I: trpE (KO353_00740); anthranilate synthase component II: KO353_00820. Alternatively: Chorismate + L-Glutamine <=> Anthranilate + Pyruvate + L-Glutamate (R00986, EC 4.1.3.27). Catalysed by anthranilate synthase component I: trpE; anthranilate synthase component II: KO353_00820.
Step 2: Anthranilate <=> N-(5-Phospho-D-ribosyl)anthranilate. N-(5-Phospho-D-ribosyl)anthranilate + Diphosphate <=> Anthranilate + 5-Phospho-alpha-D-ribose 1-diphosphate (R01073, EC 2.4.2.18). Catalysed by anthranilate phosphoribosyltransferase: trpD (KO353_00825).
Step 3: N-(5-Phospho-D-ribosyl)anthranilate <=> 1-(2-Carboxyphenylamino)-1-deoxy-D-ribulose 5-phosphate (R03509, EC 5.3.1.24). Catalysed by phosphoribosylanthranilate isomerase: KO353_05890.
Step 4: 1-(2-Carboxyphenylamino)-1-deoxy-D-ribulose 5-phosphate <=> Indoleglycerol phosphate. 1-(2-Carboxyphenylamino)-1-deoxy-D-ribulose 5-phosphate <=> Indoleglycerol phosphate + CO2 + H2O (R03508, EC 4.1.1.48). Catalysed by indole-3-glycerol phosphate synthase: trpC (KO353_00830).
Step 5: Indoleglycerol phosphate <=> L-Tryptophan. L-Serine + Indoleglycerol phosphate <=> L-Tryptophan + D-Glyceraldehyde 3-phosphate + H2O (R02722, EC 4.2.1.20). Catalysed by tryptophan synthase alpha chain: trpA (KO353_05900); tryptophan synthase beta chain: trpB (KO353_05895).

Shikimate pathway, phosphoenolpyruvate + erythrose-4P => chorismate (module M00022, partly present)
Step 1: Phosphoenolpyruvate + D-Erythrose 4-phosphate => 2-Dehydro-3-deoxy-D-arabino-heptonate 7-phosphate. Phosphoenolpyruvate + D-Erythrose 4-phosphate + H2O <=> 2-Dehydro-3-deoxy-D-arabino-heptonate 7-phosphate + Orthophosphate (R01826, EC 2.5.1.54). Catalysed by 3-deoxy-7-phosphoheptulonate synthase: KO353_12425.
Step 2: 2-Dehydro-3-deoxy-D-arabino-heptonate 7-phosphate => 3-Dehydroquinate. 2-Dehydro-3-deoxy-D-arabino-heptonate 7-phosphate <=> 3-Dehydroquinate + Orthophosphate (R03083, EC 4.2.3.4). Catalysed by 3-dehydroquinate synthase: aroB (KO353_03880).
Step 3: 3-Dehydroquinate <=> 3-Dehydroshikimate. 3-Dehydroquinate <=> 3-Dehydroshikimate + H2O (R03084, EC 4.2.1.10). Catalysed by 3-dehydroquinate dehydratase II: aroQ (KO353_09995).
Step 4: 3-Dehydroshikimate <=> Shikimate. Shikimate + NADP+ <=> 3-Dehydroshikimate + NADPH + H+ (R02413, EC 1.1.1.25). Catalysed by shikimate dehydrogenase: KO353_07740.
Step 5: Shikimate => Shikimate 3-phosphate. Reaction R02412. No gene is listed for this step.
Step 6: Shikimate 3-phosphate <=> 5-O-(1-Carboxyvinyl)-3-phosphoshikimate. Phosphoenolpyruvate + Shikimate 3-phosphate <=> Orthophosphate + 5-O-(1-Carboxyvinyl)-3-phosphoshikimate (R03460, EC 2.5.1.19). Catalysed by 3-phosphoshikimate 1-carboxyvinyltransferase: aroA (KO353_08370).
Step 7: 5-O-(1-Carboxyvinyl)-3-phosphoshikimate => Chorismate. 5-O-(1-Carboxyvinyl)-3-phosphoshikimate <=> Chorismate + Orthophosphate (R01714, EC 4.2.3.5). Catalysed by chorismate synthase: aroC (KO353_14670).

Further reactions
  Prephenate => Phenylpyruvate. Prephenate <=> Phenylpyruvate + H2O + CO2 (R01373, EC 4.2.1.51). Catalysed by prephenate dehydratase: KO353_08635.
  Phenylpyruvate <=> L-Phenylalanine. L-Phenylalanine + 2-Oxoglutarate <=> Phenylpyruvate + L-Glutamate (R00694, EC 2.6.1.1, 2.6.1.9). Catalysed by aspartate aminotransferase: KO353_11500, KO353_11505; histidinol-phosphate aminotransferase: KO353_10385.
  Prephenate <=> 3-(4-Hydroxyphenyl)pyruvate. Prephenate + NAD+ <=> 3-(4-Hydroxyphenyl)pyruvate + CO2 + NADH + H+ (R01728, EC 1.3.1.12). Catalysed by cyclohexadieny/prephenate dehydrogenase: KO353_10390.
  3-(4-Hydroxyphenyl)pyruvate <=> L-Tyrosine. L-Tyrosine + 2-Oxoglutarate <=> 3-(4-Hydroxyphenyl)pyruvate + L-Glutamate (R00734, EC 2.6.1.1, 2.6.1.9). Catalysed by aspartate aminotransferase: KO353_11500, KO353_11505; histidinol-phosphate aminotransferase: KO353_10385.
  L-Arogenate => L-Tyrosine. L-Arogenate + NAD+ <=> L-Tyrosine + CO2 + NADH + H+ (R00732, EC 1.3.1.43). Catalysed by cyclohexadieny/prephenate dehydrogenase: KO353_10390.
  L-Arogenate => L-Phenylalanine. L-Arogenate <=> L-Phenylalanine + H2O + CO2 (R00691, EC 4.2.1.51). Catalysed by prephenate dehydratase: KO353_08635.
  Indoleglycerol phosphate <=> Indole. Indoleglycerol phosphate <=> Indole + D-Glyceraldehyde 3-phosphate (R02340, EC 4.2.1.20). Catalysed by tryptophan synthase alpha chain: trpA; tryptophan synthase beta chain: trpB.
  Indole => L-Tryptophan. L-Serine + Indole <=> L-Tryptophan + H2O (R00674, EC 4.2.1.20). Catalysed by tryptophan synthase alpha chain: trpA; tryptophan synthase beta chain: trpB.

Compounds on the reference map, across all species
Phosphoenolpyruvate; L-Tryptophan; L-Phenylalanine; L-Tyrosine; Anthranilate; 5-Phospho-alpha-D-ribose 1-diphosphate; Phenylpyruvate; 3,4-Dihydroxybenzoate; Chorismate; Prephenate; D-Erythrose 4-phosphate; Quinate; D-Fructose 1,6-bisphosphate; L-Aspartate 4-semialdehyde; Indole; Shikimate; 3-Hydroxybenzoate; L-Arogenate; 3-Dehydroquinate; D-Fructose 1-phosphate; 3-(4-Hydroxyphenyl)pyruvate; 5-O-(1-Carboxyvinyl)-3-phosphoshikimate; 1-(2-Carboxyphenylamino)-1-deoxy-D-ribulose 5-phosphate; 3-Dehydroshikimate; Shikimate 3-phosphate; Indoleglycerol phosphate; N-(5-Phospho-D-ribosyl)anthranilate; 2-Dehydro-3-deoxy-D-arabino-heptonate 7-phosphate; 6-Deoxy-5-ketofructose 1-phosphate; 2-Amino-3,7-dideoxy-D-threo-hept-6-ulosonic acid; L-Homophenylalanine; 2-Oxo-4-phenylbutyric acid; 2-Benzylmalic acid; 3-Benzylmalic acid; (4R,5R)-4,5-Dihydroxycyclohexa-1(6),2-diene-1-carboxylate

Modules complete in this genome
  Tryptophan biosynthesis, chorismate => tryptophan (M00023)

Related pathways
  Glycolysis / Gluconeogenesis; Pentose phosphate pathway; Ubiquinone and other terpenoid-quinone biosynthesis; Tyrosine metabolism; Phenylalanine metabolism; Benzoate degradation; Tryptophan metabolism; Carbon fixation by Calvin cycle; Folate biosynthesis
